Organism: Homo sapiens
Category: Drug Action

Reactions among these elements:
1. Angiotensin I => Angiotensin II; catalyst: Angiotensin-converting enzyme (ACE), Chymase (CMA1), Cathepsin G (CTSG)

Proteins:
Type-1 angiotensin II receptor (AGTR1, P30556); Excitatory amino acid transporter 3 (SLC1A1, P43005); Cathepsin G (CTSG, P08311); Chymase (CMA1, P23946); Angiotensinogen (AGT, P01019); Renin (REN, P00797); Angiotensin-converting enzyme (ACE, P12821); Transporter

Genes in the diagram:
GRIN2A

Compounds and other labels in the diagram:
Activation; Aldosterone; Angiotensin I; Angiotensin II; Benazepril; Chloride ion; Hydrogen Ion; Inhibition; L-Glutamic acid; Liver; Losartan; Sodium; Vasopressin; Water; Zinc (II) ion

Summary:
Losartan is angiotensin receptor blocker (ARB) which block the action of angiotensin II by binding to the Type 1 angiotensin II receptor. Angiotensin II is a critical circulating peptide hormone that has powerful vasoconstrictive effects and increases blood pressure. Losartan is used to treat hypertension and diabetic nephropathy, and is used to reduce the risk of stroke as it reduces blood pressure. Angiotensin has many vasoconstrictive effects by binding to angiotensin II type 1 receptors (AT1) in blood vessels, kidneys, hypothalamus, and posterior pituitary. In blood vessels AT1 receptors cause vasoconstriction in the tunica media layer of smooth muscle surrounding blood vessels increasing blood pressure. Blocking this AT1 receptor lowers the constriction of these blood vessels. AT1 receptors in the kidney are responsible for the production of aldosterone which increases salt and water retention which increases blood volume. Blocking AT1 receptors reduces aldosterone production allowing water retention to not increase. AT1 receptors in the hypothalamus are on astrocytes which inhibit the excitatory amino acid transporter 3 from up-taking glutamate back into astrocytes. Glutamate is responsible for the activation of NMDA receptors on paraventricular nucleus neurons (PVN neurons) that lead to thirst sensation. Since AT1 receptors are blocked, the inhibition of the uptake transporter is not limited decreasing the amount of glutamate activating NMDA on PVN neurons that makes the individual crave drinking less. This lowers the blood volume as well. Lastly, the AT1 receptors on posterior pituitary gland are responsible for the release of vasopressin. Vasopressin is an anti-diuretic hormone that cases water reabsorption in the kidney as well as causing smooth muscle contraction in blood vessels increasing blood pressure. Lowering angiotensin II action on activating vasopressin release inhibits blood pressure from increasing. All these effects of losartan contribute to an overall lowered blood pressure. Common side effects of taking losartan are cough, fatigue, hypoglycemia, anemia, urinary tract infection, chest pain, weakness and diarrhea.

References:
PMID 30252321, PMID 29126136, PMID 11752352, PMID 15026875, PMID 15991937, PMID 12710529, PMID 12719755, PMID 15573751, PMID 1649623, PMID 10769174, PMID 10969042, PMID 3304423, PMID 2569462, PMID 15489334

Pathway: Losartan Angiotensin blocker Action Pathway (SMP0124963)